28623.t000013 targets
Ricinus communis, PlantRegMap

Method: promoter scan with the factor's binding motif, no further support

Genes with the motif in their promoter (277):
27386.t000004 27390.t000001 27431.t000001 27431.t000011 27444.t000002 27464.t000001 27467.t000007 27504.t000034 27504.t000035 27568.t000006 27580.t000001 27653.t000001 27675.t000002 27798.t000008 27866.t000011 27883.t000002 28020.t000001 28049.t000017 28072.t000002 28072.t000003 28333.t000013 28333.t000020 28350.t000001 28356.t000001 28373.t000004
28435.t000001 28435.t000002 28455.t000018 28470.t000014 28592.t000011 28761.t000003 28839.t000002 28941.t000002 28942.t000001 28966.t000020 29005.t000001 29022.t000002 29022.t000003 29056.t000004 29056.t000005 29080.t000003 29100.t000007 29129.t000002 29132.t000001 29132.t000002 29168.t000020 29200.t000006 29308.t000011 29333.t000011 29333.t000018
29333.t000038 29584.t000003 29588.t000039 29633.t000041 29647.t000027 29647.t000084 29648.t000024 29648.t000098 29656.t000015 29661.t000005 29676.t000063 29680.t000041 29680.t000088 29693.t000018 29703.t000043 29705.t000003 29705.t000021 29719.t000013 29726.t000115 29726.t000215 29734.t000007 29736.t000004 29736.t000015 29737.t000054 29738.t000025
29739.t000129 29739.t000215 29751.t000117 29756.t000033 29758.t000019 29758.t000040 29790.t000040 29794.t000166 29799.t000001 29799.t000023 29801.t000051 29801.t000071 29807.t000014 29813.t000085 29827.t000001 29827.t000057 29830.t000020 29835.t000020 29838.t000031 29842.t000018 29848.t000060 29848.t000163 29848.t000202 29850.t000010 29851.t000145
29869.t000036 29883.t000095 29883.t000098 29887.t000008 29889.t000167 29904.t000068 29908.t000232 29912.t000115 29912.t000118 29912.t000259 29912.t000275 29912.t000285 29917.t000025 29917.t000052 29940.t000006 29942.t000003 29943.t000007 29950.t000021 29955.t000010 29955.t000020 29966.t000011 29973.t000010 29976.t000017 29983.t000035 29983.t000076
29983.t000090 29991.t000026 29991.t000039 30004.t000015 30005.t000041 30024.t000058 30024.t000066 30026.t000077 30045.t000024 30059.t000012 30066.t000012 30068.t000033 30073.t000003 30073.t000073 30074.t000088 30078.t000079 30099.t000082 30106.t000021 30114.t000022 30116.t000023 30128.t000085 30128.t000185 30128.t000221 30131.t000142 30147.t000107
30147.t000244 30147.t000376 30147.t000421 30147.t000447 30147.t000767 30152.t000036 30154.t000031 30156.t000016 30162.t000014 30169.t000137 30169.t000238 30169.t000394 30170.t000005 30170.t000158 30170.t000319 30170.t000355 30170.t000458 30174.t000020 30174.t000152 30174.t000211 30190.t000157 30190.t000173 30190.t000196 30190.t000484 30190.t000507
30193.t000006 30204.t000051 30209.t000007 30462.t000001 30488.t000001 30609.t000001 30775.t000001 30827.t000001 30827.t000002 30955.t000001 31058.t000001 31062.t000002 31110.t000001 31129.t000001 31196.t000001 31256.t000002 31334.t000003 31469.t000001 31469.t000002 31655.t000001 31711.t000001 31795.t000002 32213.t000001 32213.t000002 32496.t000004
32891.t000001 33128.t000001 33160.t000002 33190.t000001 33316.t000001 33535.t000002 33605.t000001 33625.t000001 33632.t000001 33761.t000002 33804.t000001 33987.t000001 34166.t000002 34330.t000001 34340.t000002 34577.t000002 34637.t000002 34644.t000001 34734.t000002 34735.t000003 34973.t000001 34984.t000001 35102.t000002 35272.t000002 35289.t000002
35328.t000001 35628.t000001 36118.t000001 36344.t000001 36395.t000002 36472.t000002 36606.t000001 37482.t000001 37482.t000002 37784.t000001 39090.t000001 39417.t000001 39567.t000002 39803.t000001 39948.t000001 39948.t000002 40082.t000001 40987.t000001 42064.t000002 42338.t000001 42352.t000001 43643.t000001 44295.t000002 44362.t000001 44427.t000001
45385.t000001 46385.t000002 46385.t000003 46755.t000001 47285.t000001 47285.t000002 48038.t000001 48468.t000001 49274.t000001 49681.t000001 49681.t000002 49961.t000002 50285.t000001 51430.t000002 52278.t000001 52703.t000002 53229.t000001 53553.t000001 54100.t000002 55223.t000002 55436.t000001 55478.t000001 56017.t000001 57648.t000001 59297.t000001
59466.t000002 59806.t000001
